Organism: Sphingopyxis bauzanensis. Proteins placed by automatic annotation (unreviewed entries).

Member: enoyl-[acyl-carrier-protein] reductase (NADH) (EC 1.3.1.9). Genes: CDQ92_09550 (A0A246JW44)
  a 2,3-saturated acyl-[ACP] + NAD(+) = a (2E)-enoyl-[ACP] + NADH + H(+) [RHEA:10240]
Member: beta-ketoacyl-[acyl-carrier-protein] synthase III (EC 2.3.1.180). Genes: fabH (CDQ92_01685, A0A246K079)
  malonyl-[ACP] + acetyl-CoA + H(+) = 3-oxobutanoyl-[ACP] + CO2 + CoA [RHEA:12080]
Member: 3-oxoacyl-[acyl-carrier-protein] reductase (EC 1.1.1.100). Genes: fabG (CDQ92_05575, A0A246K212)
  a (3R)-hydroxyacyl-[ACP] + NADP(+) = a 3-oxoacyl-[ACP] + NADPH + H(+) [RHEA:17397]
Member: beta-ketoacyl-[acyl-carrier-protein] synthase I (EC 2.3.1.41); beta-ketoacyl-[acyl-carrier-protein] synthase II (EC 2.3.1.179). Genes: fabF (CDQ92_08995, A0A246JVU1)
  a fatty acyl-[ACP] + malonyl-[ACP] + H(+) = a 3-oxoacyl-[ACP] + holo-[ACP] + CO2 [RHEA:22836]
  (9Z)-hexadecenoyl-[ACP] + malonyl-[ACP] + H(+) = 3-oxo-(11Z)-octadecenoyl-[ACP] + holo-[ACP] + CO2 [RHEA:55040]
Other members. Genes: acpP (CDQ92_09000, A0A246JVX8), accB (CDQ92_05380, A0A246K1Y1)

Pathway: fatty acid biosynthesis (lipid metabolism) in Sphingopyxis bauzanensis.
